EMBL GEMs Paenibacillus curdlanolyticus YK9: Phosphate and sulfur
Organism: Paenibacillus curdlanolyticus YK9
8 reactions and 3 genes.
The model file names no subsystems; reactions are grouped by the subsystem or pathway that their identifiers have in BiGG, VMH, KEGG or MetaCyc, so a group may be only a fragment of its pathway.

- O2 + Ethanesulfonate + Flavin mononucleotide reduced -> Acetaldehyde + FMN + H+ + H2O + Sulfite in the cytosol. FMN dependent monooxygenase  ethanesulfonate, encoded by WP_006036468.1.
- 4 H+ + 3 NADPH + Sulfite -> 3 H2O + Hydrogen sulfide + 3 NADP+ in the cytosol. Sulfite reductase  NADPH2 (EC 1.8.1.2), encoded by WP_006040204.1 or WP_006040205.1.
- Methanesulfonate + O2 + Flavin mononucleotide reduced -> Formaldehyde + FMN + H+ + H2O + Sulfite in the cytosol. FmnRD dependent monooxygenase  methanesulfonate, encoded by WP_006036468.1.
- O2 + Butanesulfonate + Flavin mononucleotide reduced -> Butanal + FMN + H+ + H2O + Sulfite in the cytosol. FMN dependent monooxygenase  butanesulfonate, encoded by WP_006036468.1.
- O2 + Flavin mononucleotide reduced + Hexanesulfonate -> FMN + H+ + H2O + Sulfite + Hexanal in the cytosol. FMN dependent monooxygenase  hexanesulfonate, encoded by WP_006036468.1.
- O2 + Taurine + Flavin mononucleotide reduced -> FMN + H+ + H2O + Sulfite + Aminoacetaldehyde in the cytosol. FMN dependent monooxygenase  taurine, encoded by WP_006036468.1.
- O2 + Flavin mononucleotide reduced + Sulfoacetate -> FMN + Glyoxylate + H+ + H2O + Sulfite in the cytosol. FMN dependent monooxygenase  sulfoacetate, encoded by WP_006036468.1.
- O2 + Flavin mononucleotide reduced + Isethionate -> FMN + Glycolaldehyde + H+ + H2O + Sulfite in the cytosol. FMN dependent monooxygenase  isethionate, encoded by WP_006036468.1.

Genes: WP_006036468.1, WP_006040204.1, WP_006040205.1